Cytosolic DNA-sensing pathway - Pseudopodoces humilis (Tibetan ground-tit)
KEGG pathway phi04623
Organism: Pseudopodoces humilis (Tibetan ground-tit) (Eukaryotes > Animals > Birds > Passeriformes)
The steps and any description are KEGG's general ones. This genome's genes are matched to them by orthology.
Class: Organismal Systems > Immune system

Specific families of pattern recognition receptors are responsible for detecting foreign DNA from invading microbes or host cells and generating innate immune responses. DAI is the first identified sensor of cytosolic DNA which activates the IRF and NF-{kappa}B transcription factors, leading to production of type I interferon and other cytokines. The second type of cytoplasmic DNA sensor is AIM2. Upon sensing DNA, AIM2 triggers the assembly of the inflammasome, culminating in interleukin maturation. In addition to these receptors, there is a mechanism to sense foreign DNA, with the host RNA polymerase III converting the DNA into RNA for recognition by the RNA sensor RIG-I. These pathways provide various means to alert the cell.

Interactions and regulation (reference wiring, genes placed by orthology):
* DNASE2B indirectly inhibits DNA.
* DNA activates CGAS and DDX41.
* DNA indirectly activates RIGI.
* DDX41 activates STING1.
* CGAS induces expression of Cyclic GMP-AMP.
* Cyclic GMP-AMP activates STING1 by binding.
* RIGI activates MAVS.
* MAVS indirectly activates NFKB1/RELA.
* MAVS binds STING1.
* NFKB1/RELA induces expression of IL6.
* SAMHD1 indirectly inhibits DNA.
* ADAR indirectly inhibits DNA.
* The complex of ZDHHC1 + STING1 activates TBK1 and IKBKE.
* IKBKE binds IRF7.
* IRF7 induces expression of IFNK/LOC102105799 and 102110728 [IFNB] group (102110728 [IFNB], LOC106628561, LOC106628562, LOC106628563, LOC106628564).
* TBK1 binds IRF7.
* RIPK1 activates CHUK/IKBKB/102113899 [IKBKG] by phosphorylation.
* CHUK/IKBKB/102113899 [IKBKG] phosphorylates NFKBIB/NFKBIA.
* NFKBIB/NFKBIA dissociates from NFKB1/RELA.
* NFKB1/RELA induces expression of LOC102102507/LOC102102692 and LOC102100978.
* LOC102110759 activates CASP3/CASP7.
* CASP3/CASP7 activates GSDME.

Genes:
* DNASE2B (102112417): deoxyribonuclease-2-beta [K01158; EC 3.1.22.1]
* CASP3 (102104322): caspase-3 [K02187; EC 3.4.22.56]
* FADD (102102219): FAS-associated death domain protein [K02373]
* NFKB1 (102106412): nuclear factor NF-kappa-B p105 subunit [K02580]
* NFKBIB (102100944): NF-kappa-B inhibitor beta [K02581]
* RIPK1 (102112432): receptor-interacting serine/threonine-protein kinase 1 isoform X1 [K02861; EC 2.7.11.1]
* POLR2L (106628146): DNA-directed RNA polymerases I, II, and III subunit RPABC5 [K03007]
* POLR2K (102107396): DNA-directed RNA polymerases I, II, and III subunit RPABC4 [K03009]
* POLR2E (102113148): DNA-directed RNA polymerases I, II, and III subunit RPABC1 [K03013]
* POLR2F (102110342): DNA-directed RNA polymerases I, II, and III subunit RPABC2 [K03014]
* POLR2H (102109122): DNA-directed RNA polymerases I, II, and III subunit RPABC3 isoform X1 [K03016]
* POLR3A (102114593): DNA-directed RNA polymerase III subunit RPC1 isoform X2 [K03018; EC 2.7.7.6]
* POLR3K (102109898): DNA-directed RNA polymerase III subunit RPC10 [K03019]
* 102107187: DNA-directed RNA polymerases I and III subunit RPAC2-like [K03020]
* POLR3B (102114243): DNA-directed RNA polymerase III subunit RPC2 isoform X1 [K03021; EC 2.7.7.6]
* POLR3H (102105142): DNA-directed RNA polymerase III subunit RPC8 [K03022]
* POLR3C (102108114): DNA-directed RNA polymerase III subunit RPC3 isoform X2 [K03023]
* POLR3GL (102107202): DNA-directed RNA polymerase III subunit RPC7-like [K03024]
* POLR3F (102101594): DNA-directed RNA polymerase III subunit RPC6 [K03025]
* POLR3D (102107802): DNA-directed RNA polymerase III subunit RPC4 [K03026]
* POLR1C (102099345): DNA-directed RNA polymerases I and III subunit RPAC1 isoform X1 [K03027]
* CASP7 (102112480): caspase-7 [K04397; EC 3.4.22.60]
* LOC102110759 (102110759): uncharacterized protein LOC102110759 [K04398; EC 3.4.22.61]
* CHUK (102107801): inhibitor of nuclear factor kappa-B kinase subunit alpha [K04467; EC 2.7.11.10]
* IL1B (102108659): interleukin-1 beta [K04519]
* NFKBIA (102109715): NF-kappa-B inhibitor alpha [K04734]
* RELA (102105891): transcription factor p65 [K04735]
* IL6 (102109522): interleukin-6 [K05405]
* TBK1 (102112102): serine/threonine-protein kinase TBK1 [K05410; EC 2.7.11.10]
* LOC102105799 (102105799): interferon kappa-like [K05414]
* IFNK (102112315): interferon kappa [K05414]
* 102110728: interferon-like [K05415]
* LOC106628561 (106628561): interferon-like [K05415]
* LOC106628562 (106628562): interferon-like [K05415]
* LOC106628563 (106628563): interferon-like [K05415]
* LOC106628564 (106628564): interferon-like [K05415]
* IL18 (102105580): interleukin-18 [K05482]
* IKBKB (102100562): inhibitor of nuclear factor kappa-B kinase subunit beta [K07209; EC 2.7.11.10]
* 102113899: NF-kappa-B essential modulator [K07210]
* IKBKE (102105384): inhibitor of nuclear factor kappa-B kinase subunit epsilon isoform X1 [K07211; EC 2.7.11.10]
* MLKL (102104292): mixed lineage kinase domain-like protein [K08849; EC 2.7.11.1]
* IRF7 (102105004): interferon regulatory factor 7 [K09447]
* LOC102100978 (102100978): C-C motif chemokine 5-like [K12499]
* RIGI (102107316): probable ATP-dependent RNA helicase DDX58 isoform X1 [K12646; EC 5.6.2.6]
* MAVS (102104929): mitochondrial antiviral-signaling protein [K12648]
* STING1 (102108692): stimulator of interferon genes protein [K12654]
* LOC102102507 (102102507): C-C motif chemokine 4 homolog [K12964]
* LOC102102692 (102102692): C-C motif chemokine 4 homolog [K12964]
* ADAR (102105960): double-stranded RNA-specific adenosine deaminase isoform X1 [K12968; EC 3.5.4.37]
* DDX41 (102109833): probable ATP-dependent RNA helicase DDX41 [K13116; EC 5.6.2.7]
* POLR3E (102109827): DNA-directed RNA polymerase III subunit RPC5 [K14721]
* G3BP1 (102099575): ras GTPase-activating protein-binding protein 1 isoform X1 [K17265; EC 5.6.2.5, 5.6.2.3]
* CGAS (102108130): cyclic GMP-AMP synthase [K17834; EC 2.7.7.86]
* ZDHHC1 (102110781): probable palmitoyltransferase ZDHHC1 isoform X2 [K20027; EC 2.3.1.225]
* GSDME (102113422): gasdermin-E [K22146]
* SAMHD1 (102103156): deoxynucleoside triphosphate triphosphohydrolase SAMHD1 [K22544; EC 3.1.5.-]
